EMBL GEMs Yangia pacifica DSM 26894: Glycolysis / Gluconeogenesis
Organism: Yangia pacifica DSM 26894
24 reactions and 33 genes.
The model file names no subsystems; reactions are grouped by the subsystem or pathway that their identifiers have in BiGG, VMH, KEGG or MetaCyc, so a group may be only a fragment of its pathway.

1. Alcohol dehydrogenase (ethanol, NADP) (ALCD2y), EC 1.1.1.1, 1.1.1.184, 1.1.1.2
   Ethanol + NADP+ <-> Acetaldehyde + H+ + NADPH  (cytosol)
   Genes: WP_092419011.1

2. Enolase (ENO), EC 4.2.1.11
   D-Glycerate 2-phosphate <-> H2O + Phosphoenolpyruvate  (cytosol)
   Genes: WP_092421599.1

3. Pyruvate kinase (PYK), EC 2.7.1.40
   ADP + H+ + Phosphoenolpyruvate -> ATP + Pyruvate  (cytosol)
   Genes: WP_092422214.1 or WP_092426086.1

4. L-lactate dehydrogenase (LDH_L), EC 1.1.1.27
   L-Lactate + NAD+ <-> H+ + NADH + Pyruvate  (cytosol)
   Genes: WP_092426138.1

5. Pyruvate-ferredoxin oxidoreductase (POR_syn), EC 1.2.7.1, 1.2.7.11
   CoA + Pyruvate + 2 Oxidized ferredoxin -> Acetyl-CoA + CO2 + H+ + 2 Reduced ferredoxin  (cytosol)

6. Phosphoenolpyruvate synthase (PPS), EC 2.7.9.2
   ATP + H2O + Pyruvate -> AMP + 2 H+ + Phosphoenolpyruvate + Phosphate  (cytosol)
   Genes: WP_092426889.1

7. Glucose 6 phosphate isomerase (G6PI3), EC 5.3.1.9
   Beta D glucose 6 phosphate <-> D-Fructose 6-phosphate  (cytosol)
   Genes: WP_092421641.1

8. Phosphofructokinase (PFK), EC 2.7.1.11
   ATP + D-Fructose 6-phosphate -> ADP + D-Fructose 1,6-bisphosphate + H+  (cytosol)
   Genes: WP_092427628.1

9. Fructose-bisphosphate aldolase (FBA), EC 4.1.2.13
   D-Fructose 1,6-bisphosphate <-> Dihydroxyacetone phosphate + Glyceraldehyde 3-phosphate  (cytosol)
   Genes: WP_092420867.1 or WP_092424130.1

10. Triose-phosphate isomerase (TPI), EC 5.3.1.1
   Dihydroxyacetone phosphate <-> Glyceraldehyde 3-phosphate  (cytosol)
   Genes: WP_092422087.1 or WP_092426406.1

11. Glyceraldehyde-3-phosphate dehydrogenase (GAPD), EC 1.2.1.59
   Glyceraldehyde 3-phosphate + NAD+ + Phosphate <-> 3-Phospho-D-glyceroyl phosphate + H+ + NADH  (cytosol)
   Genes: WP_092421617.1 or WP_092424128.1

12. Glyceraldehyde-3-phosphate dehydrogenase (NAD(P)+) (phosphorylating) (GAPDi_nadp), EC 1.2.1.59
   3-Phospho-D-glyceroyl phosphate + H+ + NADPH -> Glyceraldehyde 3-phosphate + NADP+ + Phosphate  (cytosol)
   Genes: WP_092421057.1 or WP_092421617.1

13. Phosphoglycerate kinase (PGK), EC 2.7.2.3
   3-Phospho-D-glycerate + ATP <-> 3-Phospho-D-glyceroyl phosphate + ADP  (cytosol)
   Genes: WP_092422087.1

14. Fructose-bisphosphatase (FBP), EC 3.1.3.11
   D-Fructose 1,6-bisphosphate + H2O -> D-Fructose 6-phosphate + Phosphate  (cytosol)
   Genes: WP_092424122.1 or WP_092426725.1 or WP_092427427.1

15. Glucose-6-phosphate isomerase (PGI), EC 5.3.1.9
   D-Glucose 6-phosphate <-> D-Fructose 6-phosphate  (cytosol)
   Genes: WP_092421641.1

16. Hexokinase (D-glucose:ATP) (HEX1), EC 2.7.1.2
   ATP + D-Glucose -> ADP + D-Glucose 6-phosphate + H+  (cytosol)
   Genes: WP_092421572.1 or WP_092427075.1 or WP_092427122.1

17. PEPCK re (PEPCK_re), EC 4.1.1.32
   GTP + Oxaloacetate -> CO2 + GDP + Phosphoenolpyruvate  (cytosol)
   Genes: WP_092426132.1

18. Phosphoglycerate mutase (PGM), EC 5.4.2.12
   D-Glycerate 2-phosphate <-> 3-Phospho-D-glycerate  (cytosol)
   Genes: WP_092423642.1 or WP_092426024.1 or WP_092429299.1

19. 1,4-alpha-glucan branching enzyme (glycogen -> bglycogen) (GLBRAN2), EC 2.4.1.18
   Glycogen -> Branching glycogen  (cytosol)
   Genes: WP_092421578.1

20. Glycogen phosphorylase (GLCP2), EC 2.4.1.1
   Branching glycogen + Phosphate -> D-Glucose 1-phosphate  (cytosol)
   Genes: WP_092421575.1

21. Glucose-1-phosphate adenylyltransferase (GLGC), EC 2.7.7.27
   ATP + D-Glucose 1-phosphate + H+ -> ADPglucose + Diphosphate  (cytosol)
   Genes: WP_092421580.1 or WP_092423550.1

22. Glycogen synthase (ADPGlc) (GLCS1), EC 2.4.1.21
   ADPglucose -> ADP + Glycogen + H+  (cytosol)
   Genes: WP_092419706.1 or WP_092421583.1

23. Glycogen phosphorylase (GLCP)
   Glycogen + Phosphate -> D-Glucose 1-phosphate  (cytosol)
   Genes: WP_092421575.1 or WP_092421578.1

24. Glycogen debranching enzyme (bglycogen -> glycogen) (GLDBRAN2), EC 2.4.1.18
   Branching glycogen -> Glycogen  (cytosol)
   Genes: WP_092421586.1 or WP_092424344.1